# Cell cycle organisation > organellar DNA replication > DNA recombination > recombination mediator (Whirly)

Organism: Vanilla planifolia
Source: MapMan bin assignment (PLAZA 5.0)

Genes assigned to this bin (2):
- HPP92_021792
- HPP92_027658

Identifier: 13.5.7.1
Parent bin: Cell cycle organisation > organellar DNA replication > DNA recombination
